Pentose phosphate pathway in Maribacter sedimenticola DSM 19840
Subsystem of EMBL GEMs Maribacter sedimenticola DSM 19840, a genome-scale metabolic model of Maribacter sedimenticola DSM 19840. It holds 11 reactions and 14 genes.
The model file names no subsystems; reactions are grouped by the subsystem or pathway that their identifiers have in BiGG, VMH, KEGG or MetaCyc, so a group may be only a fragment of its pathway.

1. 2-dehydro-3-deoxy-phosphogluconate aldolase (EDA), EC 4.1.2.55
   2-Dehydro-3-deoxy-D-gluconate 6-phosphate → Glyceraldehyde 3-phosphate + Pyruvate  (cytosol)
   Genes: WP_089259001.1

2. Transaldolase (TALA), EC 2.2.1.2
   Glyceraldehyde 3-phosphate + Sedoheptulose 7-phosphate ⇌ D-Erythrose 4-phosphate + D-Fructose 6-phosphate  (cytosol)
   Genes: WP_089259989.1

3. Sedoheptulose 1,7-bisphosphate D-glyceraldehyde-3-phosphate-lyase (FBA3), EC 4.1.2.13
   Sedoheptulose 1,7-bisphosphate ⇌ Dihydroxyacetone phosphate + D-Erythrose 4-phosphate  (cytosol)
   Genes: WP_089258329.1 or WP_089262290.1

4. Transketolase (TKT2), EC 2.2.1.1
   D-Erythrose 4-phosphate + D-Xylulose 5-phosphate ⇌ D-Fructose 6-phosphate + Glyceraldehyde 3-phosphate  (cytosol)
   Genes: WP_089259988.1 or (WP_089259232.1 and WP_089259234.1)

5. Transketolase (TKT1), EC 2.2.1.1
   Alpha-D-Ribose 5-phosphate + D-Xylulose 5-phosphate ⇌ Glyceraldehyde 3-phosphate + Sedoheptulose 7-phosphate  (cytosol)
   Genes: WP_089259988.1 or (WP_089259232.1 and WP_089259234.1)

6. Beta-D-Glucose-6-phosphate NADP+ 1-oxoreductase (G6PBDH), EC 1.1.1.49
   NADP+ + Beta D glucose 6 phosphate → 6-phospho-D-glucono-1,5-lactone + H+ + NADPH  (cytosol)
   Genes: WP_089260122.1

7. Glucose 6-phosphate dehydrogenase (G6PDH2r), EC 1.1.1.49
   D-Glucose 6-phosphate + NADP+ ⇌ 6-phospho-D-glucono-1,5-lactone + H+ + NADPH  (cytosol)
   Genes: WP_089260122.1

8. 6-phosphogluconolactonase (PGL), EC 3.1.1.31
   6-phospho-D-glucono-1,5-lactone + H2O → 6-Phospho-D-gluconate + H+  (cytosol)
   Genes: WP_089260123.1 or WP_089260984.1

9. Phosphogluconate dehydrogenase (GND), EC 1.1.1.44
   6-Phospho-D-gluconate + NADP+ → CO2 + NADPH + D-Ribulose 5-phosphate  (cytosol)
   Genes: WP_089260121.1

10. Ribulose 5-phosphate 3-epimerase (RPE), EC 5.1.3.1
   D-Ribulose 5-phosphate ⇌ D-Xylulose 5-phosphate  (cytosol)
   Genes: WP_089262306.1

11. Ribose-5-phosphate isomerase (RPI), EC 5.3.1.6
   Alpha-D-Ribose 5-phosphate ⇌ D-Ribulose 5-phosphate  (cytosol)
   Genes: WP_089259987.1 or WP_089261276.1

Genes: WP_089259001.1, WP_089258329.1, WP_089262290.1, WP_089260122.1, WP_089260121.1, WP_089260123.1, WP_089260984.1, WP_089262306.1, WP_089259987.1, WP_089261276.1, WP_089259989.1, WP_089259988.1, WP_089259232.1, WP_089259234.1